Organism: Gordonia mangrovi. Proteins placed by automatic annotation (unreviewed entries).

Member: coproporphyrinogen III oxidase (coproporphyrin-forming) (EC 1.3.3.15). Genes: hemG (GIY30_13355, A0A6L7GUH6)
  coproporphyrinogen III + 3 O2 = coproporphyrin III + 3 H2O2 [RHEA:43436]
Member: coproporphyrin ferrochelatase (EC 4.99.1.9). Genes: cpfC (GIY30_12600, A0A6L7GRD7)
  Fe-coproporphyrin III + 2 H(+) = coproporphyrin III + Fe(2+) [RHEA:49572]

Pathway: protoheme biosynthesis (porphyrin-containing compound metabolism) in Gordonia mangrovi.
